Organism: Atopostipes suicloacalis DSM 15692. Proteins placed by automatic annotation (unreviewed entries).

Sub-pathway: GMP from XMP (L-Gln route)
Step 1 of 1: GMP synthase (glutamine-hydrolyzing) (EC 6.3.5.2). Genes: guaA (SAMN02745249_01296, A0A1M4WW95)
  XMP + L-glutamine + ATP + H2O = GMP + L-glutamate + AMP + diphosphate + 2 H(+) [RHEA:11680]

Pathway: GMP biosynthesis (purine metabolism) in Atopostipes suicloacalis DSM 15692.
